# LTB
Organism: Canis lupus familiaris

Receptors in cell-cell communication lists:
LTBR: listed by ConnectomeDB2025; inferred from the human pair; PMID 7995952, 8171323
TNFRSF1A: listed by ConnectomeDB2025; inferred from the human pair; PMID 7995952